L-lysine biosynthesis via DAP pathway in Halovibrio variabilis

Class: Amino-acid biosynthesis. Proteins placed by automatic annotation (unreviewed entries).

Sub-pathway: (S)-tetrahydrodipicolinate from L-aspartate
Step 1 of 4: aspartate kinase (EC 2.7.2.4). Genes: lysC (HVA01_26780, A0A511UV20)
  L-aspartate + ATP = 4-phospho-L-aspartate + ADP [RHEA:23776]
Step 2 of 4: aspartate-semialdehyde dehydrogenase (EC 1.2.1.11). Genes: asd-1 (HVA01_29380, A0A511UVX3)
  L-aspartate 4-semialdehyde + phosphate + NADP(+) = 4-phospho-L-aspartate + NADPH + H(+) [RHEA:24284]
Step 3 of 4: 4-hydroxy-tetrahydrodipicolinate synthase (EC 4.3.3.7). Genes: dapA (HVA01_23130, A0A511UQ05)
  L-aspartate 4-semialdehyde + pyruvate = (2S,4S)-4-hydroxy-2,3,4,5-tetrahydrodipicolinate + H2O + H(+) [RHEA:34171]
Step 4 of 4: 4-hydroxy-tetrahydrodipicolinate reductase (EC 1.17.1.8). Genes: dapB (HVA01_14030, A0A511UMD1)
  (S)-2,3,4,5-tetrahydrodipicolinate + NADP(+) + H2O = (2S,4S)-4-hydroxy-2,3,4,5-tetrahydrodipicolinate + NADPH + H(+) [RHEA:35331]
  (S)-2,3,4,5-tetrahydrodipicolinate + NAD(+) + H2O = (2S,4S)-4-hydroxy-2,3,4,5-tetrahydrodipicolinate + NADH + H(+) [RHEA:35323]

Sub-pathway: LL-2,6-diaminopimelate from (S)-tetrahydrodipicolinate (succinylase route)
Step 1 of 3: 2,3,4,5-tetrahydropyridine-2,6-dicarboxylate N-succinyltransferase (EC 2.3.1.117). Genes: dapD (HVA01_17680, A0A511USG1)
  (S)-2,3,4,5-tetrahydrodipicolinate + succinyl-CoA + H2O = (S)-2-succinylamino-6-oxoheptanedioate + CoA [RHEA:17325]
Step 3 of 3: succinyl-diaminopimelate desuccinylase (EC 3.5.1.18). Genes: dapE (HVA01_17690, A0A511URN6)
  N-succinyl-(2S,6S)-2,6-diaminopimelate + H2O = (2S,6S)-2,6-diaminopimelate + succinate [RHEA:22608]

Sub-pathway: DL-2,6-diaminopimelate from LL-2,6-diaminopimelate
Step 1 of 1: diaminopimelate epimerase (EC 5.1.1.7). Genes: dapF (HVA01_22280, A0A511UTS7)
  (2S,6S)-2,6-diaminopimelate = meso-2,6-diaminopimelate [RHEA:15393]

Sub-pathway: L-lysine from DL-2,6-diaminopimelate
Step 1 of 1: diaminopimelate decarboxylase (EC 4.1.1.20). Genes: lysA (HVA01_22270, A0A511URC0)
  meso-2,6-diaminopimelate + H(+) = L-lysine + CO2 [RHEA:15101]
